Glycolysis / Gluconeogenesis - Skermanella cutis
KEGG pathway skt00010
Organism: Skermanella cutis (Prokaryotes > Bacteria > Alphaproteobacteria > Skermanella)
Projected from a reference pathway through KEGG orthologs, so not all of it need apply to this organism.
Class: Metabolism > Carbohydrate metabolism

Glycolysis is the process of converting glucose into pyruvate and generating small amounts of ATP (energy) and NADH (reducing power). It is a central pathway that produces important precursor metabolites: six-carbon compounds of glucose-6P and fructose-6P and three-carbon compounds of glycerone-P, glyceraldehyde-3P, glycerate-3P, phosphoenolpyruvate, and pyruvate. Acetyl-CoA, another important precursor metabolite, is produced by oxidative decarboxylation of pyruvate. When the enzyme genes of this pathway are examined in completely sequenced genomes, the reaction steps of three-carbon compounds from glycerone-P to pyruvate form a conserved core module, which is found in almost all organisms and which sometimes contains operon structures in bacterial genomes. Gluconeogenesis is a synthesis pathway of glucose from noncarbohydrate precursors. It is essentially a reversal of glycolysis with minor variations of alternative paths.

## Glycolysis (Embden-Meyerhof pathway), glucose => pyruvate (module M00001, complete in this genome)
1. alpha-D-Glucose => alpha-D-Glucose 6-phosphate. ATP + alpha-D-Glucose <=> ADP + alpha-D-Glucose 6-phosphate (R01786, EC 2.7.1.2). Catalysed by glucokinase: IGS68_05070.
2. alpha-D-Glucose 6-phosphate <=> D-Fructose 6-phosphate (R13199, EC 5.3.1.9). Catalysed by glucose-6-phosphate isomerase: pgi (IGS68_20335).
3. D-Fructose 6-phosphate => D-Fructose 1,6-bisphosphate. ATP + D-Fructose 6-phosphate <=> ADP + D-Fructose 1,6-bisphosphate (R00756, EC 2.7.1.11). Catalysed by ATP-dependent phosphofructokinase / diphosphate-dependent phosphofructokinase: IGS68_07025.
4. D-Fructose 1,6-bisphosphate <=> Glycerone phosphate + D-Glyceraldehyde 3-phosphate (R01068, EC 4.1.2.13). Catalysed by fructose-bisphosphate aldolase, class II: IGS68_23925; fructose-bisphosphate aldolase, class I: IGS68_06735.
5. Glycerone phosphate <=> D-Glyceraldehyde 3-phosphate. D-Glyceraldehyde 3-phosphate <=> Glycerone phosphate (R01015, EC 5.3.1.1). Catalysed by triosephosphate isomerase (TIM): IGS68_12460.
6. D-Glyceraldehyde 3-phosphate <=> 3-Phospho-D-glyceroyl phosphate. D-Glyceraldehyde 3-phosphate + Orthophosphate + NAD+ <=> 3-Phospho-D-glyceroyl phosphate + NADH + H+ (R01061, EC 1.2.1.12). Catalysed by glyceraldehyde 3-phosphate dehydrogenase (phosphorylating): gap (IGS68_15435).
7. 3-Phospho-D-glyceroyl phosphate <=> 3-Phospho-D-glycerate. ATP + 3-Phospho-D-glycerate <=> ADP + 3-Phospho-D-glyceroyl phosphate (R01512, EC 2.7.2.3). Catalysed by phosphoglycerate kinase: IGS68_21945.
8. 3-Phospho-D-glycerate <=> 2-Phospho-D-glycerate. 2-Phospho-D-glycerate <=> 3-Phospho-D-glycerate (R01518, EC 5.4.2.12). Catalysed by 2,3-bisphosphoglycerate-independent phosphoglycerate mutase: IGS68_21415.
9. 2-Phospho-D-glycerate <=> Phosphoenolpyruvate. 2-Phospho-D-glycerate <=> Phosphoenolpyruvate + H2O (R00658, EC 4.2.1.11). Catalysed by enolase 1/2/3: eno (IGS68_08830), eno (IGS68_12475).
10. Phosphoenolpyruvate => Pyruvate. ATP + Pyruvate <=> ADP + Phosphoenolpyruvate (R00200, EC 2.7.1.40). Catalysed by pyruvate kinase: pyk (IGS68_21640), IGS68_32350, pyk (IGS68_32395).

## Gluconeogenesis, oxaloacetate => fructose-6P (module M00003, complete in this genome)
1. Oxaloacetate => Phosphoenolpyruvate. ATP + Oxaloacetate <=> ADP + Phosphoenolpyruvate + CO2 (R00341, EC 4.1.1.49). Catalysed by phosphoenolpyruvate carboxykinase (ATP): IGS68_24465.
2. Phosphoenolpyruvate <=> 2-Phospho-D-glycerate. Reaction R00658 (eno), as in step 9 of module M00001.
3. 2-Phospho-D-glycerate <=> 3-Phospho-D-glycerate. Reaction R01518 (IGS68_21415), as in step 8 of module M00001.
4. 3-Phospho-D-glycerate <=> 3-Phospho-D-glyceroyl phosphate. Reaction R01512 (IGS68_21945), as in step 7 of module M00001.
5. 3-Phospho-D-glyceroyl phosphate <=> D-Glyceraldehyde 3-phosphate. Reaction R01061 (gap), as in step 6 of module M00001.
6. D-Glyceraldehyde 3-phosphate <=> Glycerone phosphate. Reaction R01015 (IGS68_12460), as in step 5 of module M00001.
7. Glycerone phosphate + D-Glyceraldehyde 3-phosphate <=> D-Fructose 1,6-bisphosphate. Reaction R01068 (IGS68_23925, IGS68_06735), as in step 4 of module M00001.
8. D-Fructose 1,6-bisphosphate => D-Fructose 6-phosphate. D-Fructose 1,6-bisphosphate + H2O <=> D-Fructose 6-phosphate + Orthophosphate (R00762, EC 3.1.3.11). Catalysed by fructose-1,6-bisphosphatase II / sedoheptulose-1,7-bisphosphatase: glpX (IGS68_16075).

## Pyruvate oxidation, pyruvate => acetyl-CoA (module M00307, complete in this genome)
1. Pyruvate + Thiamin diphosphate => 2-(alpha-Hydroxyethyl)thiamine diphosphate. Pyruvate + Thiamin diphosphate <=> 2-(alpha-Hydroxyethyl)thiamine diphosphate + CO2 (R00014, EC 1.2.4.1). Catalysed by pyruvate dehydrogenase E1 component subunit alpha: pdhA (IGS68_12485); pyruvate dehydrogenase E1 component subunit beta: IGS68_12490; pyruvate dehydrogenase E1 component: IGS68_25075.
2. 2-(alpha-Hydroxyethyl)thiamine diphosphate + Enzyme N6-(lipoyl)lysine <=> [Dihydrolipoyllysine-residue acetyltransferase] S-acetyldihydrolipoyllysine + Thiamin diphosphate (R03270, EC 1.2.4.1). Catalysed by pyruvate dehydrogenase E1 component subunit alpha: pdhA; pyruvate dehydrogenase E1 component subunit beta: IGS68_12490; pyruvate dehydrogenase E1 component: IGS68_25075.
3. [Dihydrolipoyllysine-residue acetyltransferase] S-acetyldihydrolipoyllysine <=> Acetyl-CoA + Enzyme N6-(dihydrolipoyl)lysine. Acetyl-CoA + Enzyme N6-(dihydrolipoyl)lysine <=> CoA + [Dihydrolipoyllysine-residue acetyltransferase] S-acetyldihydrolipoyllysine (R02569, EC 2.3.1.12). Catalysed by pyruvate dehydrogenase E2 component (dihydrolipoyllysine-residue acetyltransferase): IGS68_12495, IGS68_14145, IGS68_30820.
- Alternative to steps 1-3: Pyruvate => Acetyl-CoA. Pyruvate + CoA + NAD+ <=> Acetyl-CoA + CO2 + NADH + H+ (R00209, EC 1.2.1.104). Catalysed by pyruvate dehydrogenase E1 component subunit alpha: pdhA; pyruvate dehydrogenase E1 component subunit beta: IGS68_12490; pyruvate dehydrogenase E1 component: IGS68_25075; dihydrolipoyl dehydrogenase: lpdA (IGS68_12500), IGS68_23495; pyruvate dehydrogenase E2 component (dihydrolipoyllysine-residue acetyltransferase): IGS68_12495, IGS68_14145, IGS68_30820. Alternatively: 2 Reduced ferredoxin + Acetyl-CoA + CO2 + 2 H+ <=> 2 Oxidized ferredoxin + Pyruvate + CoA (R01196, EC 1.2.7.1). Catalysed by pyruvate-ferredoxin/flavodoxin oxidoreductase: nifJ (IGS68_25630). Alternatively: Pyruvate + CoA + Oxidized flavodoxin <=> Acetyl-CoA + CO2 + Reduced flavodoxin (R10866, EC 1.2.8.1). Catalysed by pyruvate-ferredoxin/flavodoxin oxidoreductase: nifJ.
4. Enzyme N6-(dihydrolipoyl)lysine <=> Enzyme N6-(lipoyl)lysine. Enzyme N6-(dihydrolipoyl)lysine + NAD+ <=> Enzyme N6-(lipoyl)lysine + NADH + H+ (R07618, EC 1.8.1.4). Catalysed by dihydrolipoyl dehydrogenase: lpdA, IGS68_23495.

## Further reactions
- alpha-D-Glucose <=> beta-D-Glucose (R01602, EC 5.1.3.3). Catalysed by aldose 1-epimerase: IGS68_09940, IGS68_14495.
- beta-D-Glucose => beta-D-Glucose 6-phosphate. ATP + beta-D-Glucose <=> ADP + beta-D-Glucose 6-phosphate (R01600, EC 2.7.1.2). Catalysed by glucokinase: IGS68_05070.
- alpha-D-Glucose 6-phosphate <=> beta-D-Glucose 6-phosphate (R02739, EC 5.3.1.9). Catalysed by glucose-6-phosphate isomerase: pgi.
- alpha-D-Glucose 6-phosphate <=> beta-D-Fructose 6-phosphate (R02740, EC 5.3.1.9). Catalysed by glucose-6-phosphate isomerase: pgi.
- D-Fructose 6-phosphate <=> D-Fructose 1,6-bisphosphate. Diphosphate + D-Fructose 6-phosphate <=> Orthophosphate + D-Fructose 1,6-bisphosphate (R00764, EC 2.7.1.90). Catalysed by ATP-dependent phosphofructokinase / diphosphate-dependent phosphofructokinase: IGS68_07025.
- Pyruvate <=> Phosphoenolpyruvate. ATP + Pyruvate + H2O <=> AMP + Phosphoenolpyruvate + Orthophosphate (R00199, EC 2.7.9.2). Catalysed by pyruvate, water dikinase: ppsA (IGS68_11195).
- Pyruvate <=> Phosphoenolpyruvate. ATP + Pyruvate + Orthophosphate <=> AMP + Phosphoenolpyruvate + Diphosphate (R00206, EC 2.7.9.1). Catalysed by pyruvate, orthophosphate dikinase: IGS68_02565, IGS68_32400.
- Acetate => Acetyl-CoA. ATP + Acetate + CoA <=> AMP + Diphosphate + Acetyl-CoA (R00235, EC 6.2.1.1). Catalysed by acetyl-CoA synthetase: IGS68_10175, IGS68_27080, acs (IGS68_27240).
- Acetaldehyde <=> Acetate. Acetaldehyde + NAD+ + H2O <=> Acetate + NADH + H+ (R00710, EC 1.2.1.3). Catalysed by aldehyde dehydrogenase (NAD+): IGS68_17490, IGS68_28245; alcohol / (R,R)-butanediol / aldehyde dehydrogenase: IGS68_33445.
- Acetaldehyde <=> Acetate. Acetaldehyde + NADP+ + H2O <=> Acetate + NADPH + H+ (R00711, EC 1.2.1.-). Catalysed by aldehyde dehydrogenase: IGS68_16435.
- (S)-Lactate <=> Pyruvate. (S)-Lactate + NAD+ <=> Pyruvate + NADH + H+ (R00703, EC 1.1.1.27). Catalysed by L-lactate dehydrogenase: IGS68_03560.
- Ethanol <=> Acetaldehyde. Ethanol + NAD+ <=> Acetaldehyde + NADH + H+ (R00754, EC 1.1.1.1). Catalysed by S-(hydroxymethyl)glutathione dehydrogenase / alcohol dehydrogenase: IGS68_06225, IGS68_27980; alcohol dehydrogenase, propanol-preferring: IGS68_25575; alcohol / (R,R)-butanediol / aldehyde dehydrogenase: IGS68_33445.
- D-Glucose 1-phosphate <=> alpha-D-Glucose 6-phosphate (R00959, EC 5.4.2.2). Catalysed by phosphoglucomutase: IGS68_06085.
- Ethanol <=> Acetaldehyde. Ethanol + 2 Ferricytochrome c <=> 2 Ferrocytochrome c + Acetaldehyde + 2 H+ (R05198, EC 1.1.2.8). Catalysed by alcohol dehydrogenase (cytochrome c): IGS68_14195, IGS68_15465, IGS68_28325.

## Compounds on the reference map, across all species
Pyruvate; Acetyl-CoA; D-Glucose; Acetate; Oxaloacetate; Thiamin diphosphate; Phosphoenolpyruvate; Acetaldehyde; D-Fructose 6-phosphate; D-Glucose 1-phosphate; Glycerone phosphate; D-Glyceraldehyde 3-phosphate; (S)-Lactate; 3-Phospho-D-glycerate; beta-D-Glucose; 3-Phospho-D-glyceroyl phosphate; alpha-D-Glucose; D-Fructose 1,6-bisphosphate; Ethanol; 2-Phospho-D-glycerate; alpha-D-Glucose 6-phosphate; 2,3-Bisphospho-D-glycerate; beta-D-Glucose 6-phosphate; Salicin; 2-(alpha-Hydroxyethyl)thiamine diphosphate; Arbutin; Arbutin 6-phosphate; Salicin 6-phosphate; Enzyme N6-(lipoyl)lysine; Enzyme N6-(dihydrolipoyl)lysine; [Dihydrolipoyllysine-residue acetyltransferase] S-acetyldihydrolipoyllysine

## Modules complete in this genome
- Glycolysis, core module involving three-carbon compounds (M00002)
- Gluconeogenesis, oxaloacetate => fructose-6P (M00003)
- Glycolysis (Embden-Meyerhof pathway), glucose => pyruvate (M00001)
- Pyruvate oxidation, pyruvate => acetyl-CoA (M00307)

## Related pathways
- Citrate cycle (TCA cycle); Pentose phosphate pathway; Starch and sucrose metabolism; Pyruvate metabolism; Propanoate metabolism; Carbon fixation by Calvin cycle
